Organism: Corynebacterium endometrii. Proteins placed by automatic annotation (unreviewed entries).

Sub-pathway: isopentenyl diphosphate from 1-deoxy-D-xylulose 5-phosphate
Step 1 of 6: 1-deoxy-D-xylulose-5-phosphate reductoisomerase (EC 1.1.1.267). Genes: dxr (CENDO_07085, A0A4P7QG10)
  2-C-methyl-D-erythritol 4-phosphate + NADP(+) = 1-deoxy-D-xylulose 5-phosphate + NADPH + H(+) [RHEA:13717]
Step 2 of 6: 2-C-methyl-D-erythritol 4-phosphate cytidylyltransferase (EC 2.7.7.60). Genes: ispD (CENDO_09725, A0A4P7QHR9)
  2-C-methyl-D-erythritol 4-phosphate + CTP + H(+) = 4-CDP-2-C-methyl-D-erythritol + diphosphate [RHEA:13429]
Step 3 of 6: 4-(cytidine 5'-diphospho)-2-C-methyl-D-erythritol kinase (EC 2.7.1.148). Genes: ispE (CENDO_03825, A0A4V1CEG8)
  4-CDP-2-C-methyl-D-erythritol + ATP = 4-CDP-2-C-methyl-D-erythritol 2-phosphate + ADP + H(+) [RHEA:18437]
Step 4 of 6: 2-C-methyl-D-erythritol 2,4-cyclodiphosphate synthase (EC 4.6.1.12). Genes: ispF (CENDO_09720, A0A4V1CET2)
  4-CDP-2-C-methyl-D-erythritol 2-phosphate = 2-C-methyl-D-erythritol 2,4-cyclic diphosphate + CMP [RHEA:23864]
Step 5 of 6: (E)-4-hydroxy-3-methylbut-2-enyl-diphosphate synthase (flavodoxin) (EC 1.17.7.3). Genes: ispG (CENDO_07075, A0A4P7QGI2)
  (2E)-4-hydroxy-3-methylbut-2-enyl diphosphate + oxidized [flavodoxin] + H2O + 2 H(+) = 2-C-methyl-D-erythritol 2,4-cyclic diphosphate + reduced [flavodoxin] [RHEA:43604]
Step 6 of 6: 4-hydroxy-3-methylbut-2-enyl diphosphate reductase (EC 1.17.7.4). Genes: ispH (CENDO_04215, A0A4P7QH49)
  isopentenyl diphosphate + 2 oxidized [2Fe-2S]-[ferredoxin] + H2O = (2E)-4-hydroxy-3-methylbut-2-enyl diphosphate + 2 reduced [2Fe-2S]-[ferredoxin] + 2 H(+) [RHEA:24488]
  dimethylallyl diphosphate + 2 oxidized [2Fe-2S]-[ferredoxin] + H2O = (2E)-4-hydroxy-3-methylbut-2-enyl diphosphate + 2 reduced [2Fe-2S]-[ferredoxin] + 2 H(+) [RHEA:24825]

Pathway: isopentenyl diphosphate biosynthesis via DXP pathway (isoprenoid biosynthesis) in Corynebacterium endometrii.
